Lrrcc1
Organism: Mus musculus (translated from human by orthology)
Identifier: E9Q8Q7

Regulation collected from pathway and interaction resources:
- Creb1 (Cyclic AMP-responsive element-binding protein 1) activates Lrrcc1 [SPIKE; PMID 20864035]
- Binding partners, no direction known: Capns1 [HPRD, SPIKE; PMID 16169070, 17145710]; Fadd [HPRD, SPIKE; PMID 16169070, 17145710]